# Glycerophospholipid metabolism - Malaciobacter marinus
KEGG pathway amar00564
Organism: Malaciobacter marinus (Prokaryotes > Bacteria > Campylobacterota > Malaciobacter)
Projected from a reference pathway through KEGG orthologs, so not all of it need apply to this organism.
Class: Metabolism > Lipid metabolism

## Phosphatidylethanolamine (PE) biosynthesis, PA => PS => PE (module M00093, complete in this genome)
(1) Phosphatidate => CDP-diacylglycerol. CTP + Phosphatidate <=> Diphosphate + CDP-diacylglycerol (R01799, EC 2.7.7.41). Catalysed by phosphatidate cytidylyltransferase: cdsA (AMRN_0254).
(2) CDP-diacylglycerol => Phosphatidylserine. CDP-diacylglycerol + L-Serine <=> CMP + Phosphatidylserine (R01800, EC 2.7.8.8). Catalysed by CDP-diacylglycerol---serine O-phosphatidyltransferase: pssA (AMRN_1448).
(3) Phosphatidylserine => Phosphatidylethanolamine. Phosphatidylserine <=> Phosphatidylethanolamine + CO2 (R02055, EC 4.1.1.65). Catalysed by phosphatidylserine decarboxylase: AMRN_0590, psd (AMRN_2621).

## Further reactions
1,2-Diacyl-sn-glycerol => Phosphatidate. ATP + 1,2-Diacyl-sn-glycerol <=> ADP + Phosphatidate (R02240, EC 2.7.1.107). Catalysed by diacylglycerol kinase (ATP): dgkA1 (AMRN_1816), dgkA2 (AMRN_1923).
Phosphatidylcholine => 1-Acyl-sn-glycero-3-phosphocholine. Phosphatidylcholine + H2O <=> 1-Acyl-sn-glycero-3-phosphocholine + Fatty acid (R01315, EC 3.1.1.4). Catalysed by phospholipase A1/A2: pldA (AMRN_1845).
Phosphatidylcholine => 2-Acyl-sn-glycero-3-phosphocholine. Phosphatidylcholine + H2O <=> 2-Acyl-sn-glycero-3-phosphocholine + Fatty acid (R01316, EC 3.1.1.32). Catalysed by phospholipase A1/A2: pldA.
sn-Glycerol 3-phosphate <=> Glycerone phosphate. sn-Glycerol 3-phosphate + NAD+ <=> Glycerone phosphate + NADH + H+ (R00842, EC 1.1.1.94). Catalysed by glycerol-3-phosphate dehydrogenase (NAD(P)+): gpsA (AMRN_0080).
1-Acyl-sn-glycerol 3-phosphate => Phosphatidate. Phosphatidate + CoA <=> 1-Acyl-sn-glycerol 3-phosphate + Acyl-CoA (R02241, EC 2.3.1.51). Catalysed by 1-acyl-sn-glycerol-3-phosphate acyltransferase: plsC (AMRN_0293), AMRN_1713.
sn-Glycerol 3-phosphate <=> Glycerone phosphate. sn-Glycerol 3-phosphate + NADP+ <=> Glycerone phosphate + NADPH + H+ (R00844, EC 1.1.1.94). Catalysed by glycerol-3-phosphate dehydrogenase (NAD(P)+): gpsA.
sn-Glycerol 3-phosphate => 1-Acyl-sn-glycerol 3-phosphate. Acyl phosphate + sn-Glycerol 3-phosphate <=> 1-Acyl-sn-glycerol 3-phosphate + Orthophosphate (R12241, EC 2.3.1.275). Catalysed by acyl phosphate:glycerol-3-phosphate acyltransferase: plsY (AMRN_0346).
Phosphatidylserine => 2-Acyl-sn-glycero-3-phosphoserine. Phosphatidylserine + H2O <=> 2-Acyl-sn-glycero-3-phosphoserine + Fatty acid (R04034, EC 3.1.1.32). Catalysed by phospholipase A1/A2: pldA.
Phosphatidylethanolamine => 1-Acyl-sn-glycero-3-phosphoethanolamine. Phosphatidylethanolamine + H2O <=> 1-Acyl-sn-glycero-3-phosphoethanolamine + Fatty acid (R02053, EC 3.1.1.4). Catalysed by phospholipase A1/A2: pldA.
Phosphatidylethanolamine => 2-Acyl-sn-glycero-3-phosphoethanolamine. Phosphatidylethanolamine + H2O <=> 2-Acyl-sn-glycero-3-phosphoethanolamine + Fatty acid (R02054, EC 3.1.1.32). Catalysed by phospholipase A1/A2: pldA.
2-Acyl-sn-glycero-3-phosphoethanolamine => Phosphatidylethanolamine. Acyl-[acyl-carrier protein] + 2-Acyl-sn-glycero-3-phosphoethanolamine <=> Acyl-carrier protein + Phosphatidylethanolamine (R04864, EC 2.3.1.40). Catalysed by acyl-[acyl-carrier-protein]-phospholipid O-acyltransferase / long-chain-fatty-acid--[acyl-carrier-protein] ligase: aas (AMRN_2549).
CDP-diacylglycerol => Phosphatidylglycerophosphate. CDP-diacylglycerol + sn-Glycerol 3-phosphate <=> CMP + Phosphatidylglycerophosphate (R01801, EC 2.7.8.5). Catalysed by CDP-diacylglycerol---glycerol-3-phosphate 3-phosphatidyltransferase: pgsA (AMRN_1810).
Phosphatidylglycerophosphate => Phosphatidylglycerol. Phosphatidylglycerophosphate + H2O <=> Phosphatidylglycerol + Orthophosphate (R02029, EC 3.1.3.27). Catalysed by phosphatidylglycerophosphatase A: pgpA (AMRN_0154).

## Modules complete in this genome
Phosphatidylethanolamine (PE) biosynthesis, PA => PS => PE (M00093)
